Protoporphyrin-IX biosynthesis in Deinococcus geothermalis DSM 11300

Class: Porphyrin-containing compound metabolism. Proteins placed by automatic annotation (unreviewed entries).

Sub-pathway: coproporphyrinogen-III from 5-aminolevulinate
Step 1 of 4: porphobilinogen synthase (EC 4.2.1.24). Genes: Dgeo_0882 (Q1J000)
  2 5-aminolevulinate = porphobilinogen + 2 H2O + H(+) [RHEA:24064]
